Tetrahydrofolate biosynthesis in Kushneria konosiri

Class: Cofactor biosynthesis. Proteins placed by automatic annotation (unreviewed entries).

Sub-pathway: 2-amino-4-hydroxy-6-hydroxymethyl-7,8-dihydropteridine diphosphate from 7,8-dihydroneopterin triphosphate
Step 3 of 4: dihydroneopterin aldolase (EC 4.1.2.25); 7,8-dihydroneopterin epimerase (EC 5.1.99.8). Genes: B9G99_11975 (A0A2Z2H820)
  7,8-dihydroneopterin = 6-hydroxymethyl-7,8-dihydropterin + glycolaldehyde [RHEA:10540]
  7,8-dihydroneopterin = 7,8-dihydromonapterin [RHEA:45328]

Sub-pathway: 7,8-dihydrofolate from 2-amino-4-hydroxy-6-hydroxymethyl-7,8-dihydropteridine diphosphate and 4-aminobenzoate
Step 1 of 2: dihydropteroate synthase (EC 2.5.1.15). Genes: B9G99_03910 (A0A2Z2H5Q1)
  (7,8-dihydropterin-6-yl)methyl diphosphate + 4-aminobenzoate = 7,8-dihydropteroate + diphosphate [RHEA:19949]
Step 2 of 2: tetrahydrofolate synthase (EC 6.3.2.17); dihydrofolate synthase (EC 6.3.2.12). Genes: B9G99_13370 (A0A2Z2H8P9)
  (6S)-5,6,7,8-tetrahydrofolyl-(gamma-L-Glu)(n) + L-glutamate + ATP = (6S)-5,6,7,8-tetrahydrofolyl-(gamma-L-Glu)(n+1) + ADP + phosphate + H(+) [RHEA:10580]
  7,8-dihydropteroate + L-glutamate + ATP = 7,8-dihydrofolate + ADP + phosphate + H(+) [RHEA:23584]
  (6R)-5,10-methylenetetrahydrofolyl-(gamma-L-Glu)(n) + L-glutamate + ATP = (6R)-5,10-methylenetetrahydrofolyl-(gamma-L-Glu)(n+1) + ADP + phosphate + H(+) [RHEA:51912]
  10-formyltetrahydrofolyl-(gamma-L-Glu)(n) + L-glutamate + ATP = 10-formyltetrahydrofolyl-(gamma-L-Glu)(n+1) + ADP + phosphate + H(+) [RHEA:51904]

Sub-pathway: 5,6,7,8-tetrahydrofolate from 7,8-dihydrofolate
Step 1 of 1: dihydrofolate reductase (EC 1.5.1.3). Genes: B9G99_01410 (A0A2Z2H3D2)
  (6S)-5,6,7,8-tetrahydrofolate + NADP(+) = 7,8-dihydrofolate + NADPH + H(+) [RHEA:15009]

Not placed at a step:
Other members. Genes: B9G99_03830 (A0A2Z2H4F9), B9G99_11970 (A0A2Z2H7P8)
